Organism: Limibacillus halophilus. Proteins placed by automatic annotation (unreviewed entries).

Sub-pathway: 5-phospho-alpha-D-ribose 1-diphosphate from D-ribose 5-phosphate (route I)
Step 1 of 1: ribose-phosphate diphosphokinase (EC 2.7.6.1). Genes: prs (FHR98_002977, A0A839SV35)
  D-ribose 5-phosphate + ATP = 5-phospho-alpha-D-ribose 1-diphosphate + AMP + H(+) [RHEA:15609]

Pathway: 5-phospho-alpha-D-ribose 1-diphosphate biosynthesis (metabolic intermediate biosynthesis) in Limibacillus halophilus.
